EMBL GEMs Mycobacterium noviomagense DSM 45145: genome-scale metabolic model of Mycobacterium noviomagense DSM 45145
Built automatically with CarveMe from the RefSeq genome (Machado et al. 2018, PMID 30192979).

The model has 1285 reactions, 941 metabolites and 765 genes. Metabolites by compartment: cytosol 761, extracellular space 102, periplasm 78.
The model file names no subsystems; reactions are grouped by the subsystem or pathway that their identifiers have in BiGG, VMH, KEGG or MetaCyc, so a group may be only a fragment of its pathway.

Subsystems (reactions, genes):
- Cofactor and Prosthetic Group Biosynthesis: 117, 96
- Cell Envelope Biosynthesis: 105, 46
- Exchange and demand reactions: 103, 0
- Nucleotide Salvage Pathway: 79, 48
- Alternate Carbon Metabolism: 72, 66
- Transport: 62, 38
- Glycerophospholipid metabolism: 59, 20
- Transport, Inner Membrane: 48, 17
- Membrane Lipid Metabolism: 45, 33
- Arginine and proline metabolism: 33, 30
- Transport, extracellular: 26, 7
- Transport, Outer Membrane Porin: 25, 1
- Glycolysis / Gluconeogenesis: 22, 31
- Purine and Pyrimidine Biosynthesis: 20, 25
- Tyrosine, Tryptophan, and Phenylalanine Metabolism: 20, 18
- Reactions with no subsystem: 20, 13
- Oxidative Phosphorylation: 20, 35
- Methionine Metabolism: 18, 14
- Inorganic Ion Transport and Metabolism: 18, 18
- Citric Acid Cycle: 16, 21
- Valine, leucine, and isoleucine metabolism: 14, 18
- Threonine and Lysine Metabolism: 14, 18
- Pyruvate metabolism: 13, 16
- Folate Metabolism: 13, 13
- Pentose phosphate pathway: 13, 12
- Nitrogen metabolism: 10, 11
- Membrane Metabolism: 10, 2
- Histidine metabolism: 10, 12
- Fatty Acid Metabolism: 10, 8
- Cysteine Metabolism: 9, 14
- Redox Metabolism: 9, 11
- Carbohydrates and related molecules: 9, 4
- Glycine and Serine Metabolism: 8, 10
- Anaplerotic Reactions: 8, 7
- Murein Recycling: 7, 5
- Phosphate and sulfur: 7, 1
- Transport, Outer Membrane: 6, 0
- Vitamins and Cofactor Biosynthesis: 6, 4
- Alanine and Aspartate Metabolism: 6, 8
- Lysine metabolism: 6, 4
- Fatty acid activation: 6, 8
- Aromatic Compounds Degradation, B Ketoadipate pathway: 5, 7
- Lipids: 5, 5
- Methylglyoxal Metabolism: 5, 7
- PHAs Metabolism: 4, 1
- TCA cycle: 4, 4
- Sulfur metabolism: 4, 4
- Other Amino Acid Metabolism: 4, 4
- Polyprenyl Metabolism: 4, 1
- Energy Metabolism: 4, 4
- Glutamate metabolism: 4, 4
- Central Metabolism: 4, 5
- Fatty Acid Degradation: 3, 9
- Riboflavin metabolism: 3, 3
- Butanoate metabolism: 3, 4
- Nucleotide Metabolism: 3, 3
- Amino Acid Metabolism: 3, 5
- Starch and sucrose metabolism: 3, 3
- Putative Transporters: 3, 1
- Membrane bioenergetics: 3, 2
- Purine metabolism: 3, 1
- Pyrimidine metabolism: 3, 1
- Valine, leucine and isoleucine degradation: 3, 4
- Galactose metabolism: 3, 0
- Glyoxylate and dicarboxylate metabolism: 3, 5
- Glycine, serine, alanine, and threonine metabolism: 3, 2
- Murein Biosynthesis: 3, 3
- Propanoate metabolism: 2, 10
- Purine synthesis: 2, 1
- Glycerolipid metabolism: 2, 4
- Glycine, serine and threonine metabolism: 2, 2
- Alternate Carbon and Nitrogen source, Amines and Polyamines Metabolism: 2, 2
- Respiratory chain: 2, 2
- Glucan Metabolism: 2, 1
- Glyoxylate Metabolism: 2, 1
- Glutathione metabolism: 2, 1
- Fructose and mannose metabolism: 2, 2
- Sugar Metabolism: 2, 2
- NAD Metabolism: 2, 1
- Biomass and maintenance functions: 2, 3
- Gluconeogenesis: 2, 4
- Phenylalanine metabolism: 2, 1
- Respiration: 2, 2
- Cofactor Metabolism: 2, 1
- Xylan Metabolism: 2, 1
- Benzoate degradation: 1, 2
- Urea cycle and metabolism of amino groups: 1, 1
- Aminosugars metabolism: 1, 1
- Transport of unknown mechanism: 1, 0
- Thiamine metabolism: 1, 1
- IMP Biosynthesis: 1, 3
- Ubiquinone Biosynthesis: 1, 1
- Cellulose Metabolism: 1, 0
- Folate biosynthesis: 1, 0
- UTP/CTP de novo Synthesis: 1, 1
- Methane metabolism: 1, 3
- Iron uptake and metabolism: 1, 0
- Photosynthesis: 1, 0
- Glycolysis: 1, 0
- One carbon pool by folate: 1, 1
- Tyrosine metabolism: 1, 1
- Laminarine Metabolism: 1, 1
- Inositol phosphate metabolism: 1, 1
- 1 2 Propanediol Catabolism: 1, 1
- Inositol Metabolism: 1, 1
- Wood Ljungadhl Pathway: 1, 0
- Nicotinate and nicotinamide metabolism: 1, 1
- Channel-type facilitator: 1, 1
- Other: 1, 0
- Nitrite metabolism: 1, 1
- Aromatic Acid Breakdown: 1, 1
- CoA Biosynthesis: 1, 1
- Vitamin B6 metabolism: 1, 2
- Pyridoxine Metabolism: 1, 1
- Nucleotides: 1, 2
- Secondary transporters: 1, 0
- Sulfur Cysteine and methionine metabolism: 1, 0
- Cofactor and Prosthetic Group Metabolism: 1, 5
- Tryptophan metabolism: 1, 1
- Nucleotides and nucleic acids: 1, 0

Biomass reaction Biomass reaction: 0.000215957 10-Formyltetrahydrofolate + 0.497466 L-Alanine + 0.000215957 S-Adenosyl-L-methionine + 0.286451 L-Arginine + 0.233442 L-Asparagine + 0.233442 L-Aspartate + 52.4155 ATP + 0.00504062 Calcium + 0.00504062 Chloride + 0.000557809 Coenzyme A + 9.68419e-05 Co2+ + 0.129292 CTP + 0.000686609 Cu2+ + 0.0886878 L-Cysteine + 0.0253397 DATP + 0.0261638 DCTP + 0.0261638 DGTP + 0.0253397 DTTP + 0.000215957 Flavin adenine dinucleotide oxidized + 0.00650293 Fe2+ + 0.00756142 Fe3+ + 0.254849 L-Glutamine + 0.254849 L-Glutamate + 0.59329 Glycine + 0.208303 GTP + 47.0666 H2O + 0.0917461 L-Histidine + 0.281354 L-Isoleucine + 0.189029 Potassium + 0.436303 L-Leucine + 0.332324 L-Lysine + 0.148832 L-Methionine + 0.00840103 Magnesium + 0.000215957 5,10-Methylenetetrahydrofolate + 0.000669178 Mn2+ + 9.68419e-05 Menaquinol 8 + 0.00177318 Nicotinamide adenine dinucleotide + 0.000432883 Nicotinamide adenine dinucleotide phosphate + 0.179414 L-Phenylalanine + 0.214074 L-Proline + 0.000215957 Pyridoxal 5'-phosphate + 0.000215957 Riboflavin + 0.208977 L-Serine + 0.004201 Sulfate + 0.000215957 5,6,7,8-Tetrahydrofolate + 0.000215957 Thiamine diphosphate + 0.245675 L-Threonine + 0.0550478 L-Tryptophan + 0.133541 L-Tyrosine + 0.0968419 Undecaprenyl-diphospho-N-acetylmuramoyl-(N-acetylglucosamine)-L-ala-D-glu-meso-2,6-diaminopimeloyl-D-ala-D-ala + 0.139553 UTP + 0.409798 L-Valine + 0.000330231 Zinc => 52.2462 ADP + 52.2462 H+ + 52.242 Phosphate + 0.749462 Diphosphate